Organism: Polynucleobacter hirudinilacicola. Proteins placed by automatic annotation (unreviewed entries).

Sub-pathway: 7,8-dihydrofolate from 2-amino-4-hydroxy-6-hydroxymethyl-7,8-dihydropteridine diphosphate and 4-aminobenzoate
Step 1 of 2: dihydropteroate synthase (EC 2.5.1.15). Genes: B6A14_08595 (A0A210RXZ3)
  (7,8-dihydropterin-6-yl)methyl diphosphate + 4-aminobenzoate = 7,8-dihydropteroate + diphosphate [RHEA:19949]
Step 2 of 2: tetrahydrofolate synthase (EC 6.3.2.17); dihydrofolate synthase (EC 6.3.2.12). Genes: B6A14_07390 (A0A210RYK1)
  (6S)-5,6,7,8-tetrahydrofolyl-(gamma-L-Glu)(n) + L-glutamate + ATP = (6S)-5,6,7,8-tetrahydrofolyl-(gamma-L-Glu)(n+1) + ADP + phosphate + H(+) [RHEA:10580]
  7,8-dihydropteroate + L-glutamate + ATP = 7,8-dihydrofolate + ADP + phosphate + H(+) [RHEA:23584]
  10-formyltetrahydrofolyl-(gamma-L-Glu)(n) + L-glutamate + ATP = 10-formyltetrahydrofolyl-(gamma-L-Glu)(n+1) + ADP + phosphate + H(+) [RHEA:51904]
  (6R)-5,10-methylenetetrahydrofolyl-(gamma-L-Glu)(n) + L-glutamate + ATP = (6R)-5,10-methylenetetrahydrofolyl-(gamma-L-Glu)(n+1) + ADP + phosphate + H(+) [RHEA:51912]

Sub-pathway: 5,6,7,8-tetrahydrofolate from 7,8-dihydrofolate
Step 1 of 1: dihydrofolate reductase (EC 1.5.1.3). Genes: B6A14_03515 (A0A210RZ31)
  (6S)-5,6,7,8-tetrahydrofolate + NADP(+) = 7,8-dihydrofolate + NADPH + H(+) [RHEA:15009]

Not placed at a step:
Other members. Genes: B6A14_05525 (A0A210RW90)

Pathway: tetrahydrofolate biosynthesis (cofactor biosynthesis) in Polynucleobacter hirudinilacicola.
